# Fatty acid biosynthesis - Olivibacter sp. LS-1
KEGG pathway oli00061
Organism: Olivibacter sp. LS-1 (Prokaryotes > Bacteria > Bacteroidota > Olivibacter)
Derived from the reference map by orthology, which does not show that the pathway is active here.
Class: Metabolism > Lipid metabolism

Fatty acid biosynthesis, elongation (module M00083, complete in this genome):
1) Acetyl-[acyl-carrier protein] + Malonyl-[acyl-carrier protein] => Acetoacetyl-[acp]. Acetyl-[acyl-carrier protein] + Malonyl-[acyl-carrier protein] <=> Acetoacetyl-[acp] + CO2 + Acyl-carrier protein (R04355, EC 2.3.1.179). Catalysed by 3-oxoacyl-[acyl-carrier-protein] synthase II: fabF (FKG96_03730), fabF (FKG96_17510).
2) Acetoacetyl-[acp] <=> (3R)-3-Hydroxybutanoyl-[acyl-carrier protein]. (3R)-3-Hydroxybutanoyl-[acyl-carrier protein] + NADP+ <=> Acetoacetyl-[acp] + NADPH + H+ (R04533, EC 1.1.1.100). Catalysed by 3-oxoacyl-[acyl-carrier protein] reductase: FKG96_00875, FKG96_00880, FKG96_08835, FKG96_10905, FKG96_18455, FKG96_19290, fabG (FKG96_25260).
3) (3R)-3-Hydroxybutanoyl-[acyl-carrier protein] <=> But-2-enoyl-[acyl-carrier protein]. (3R)-3-Hydroxybutanoyl-[acyl-carrier protein] <=> But-2-enoyl-[acyl-carrier protein] + H2O (R04428, EC 4.2.1.59). Catalysed by UDP-3-O-[3-hydroxymyristoyl] N-acetylglucosamine deacetylase / 3-hydroxyacyl-[acyl-carrier-protein] dehydratase: FKG96_04650.
4) But-2-enoyl-[acyl-carrier protein] <=> Butyryl-[acp]. Butyryl-[acp] + NAD+ <=> But-2-enoyl-[acyl-carrier protein] + NADH + H+ (R04429, EC 1.3.1.9). Catalysed by enoyl-[acyl-carrier protein] reductase I: FKG96_25570. Alternatively: Butyryl-[acp] + NADP+ <=> But-2-enoyl-[acyl-carrier protein] + NADPH + H+ (R04430, EC 1.3.1.10). Catalysed by enoyl-[acyl-carrier protein] reductase I: FKG96_25570.
5) Butyryl-[acp] + Malonyl-[acyl-carrier protein] => 3-Oxohexanoyl-[acp]. Butyryl-[acp] + Malonyl-[acyl-carrier protein] <=> 3-Oxohexanoyl-[acp] + CO2 + Acyl-carrier protein (R04952, EC 2.3.1.179). Catalysed by 3-oxoacyl-[acyl-carrier-protein] synthase II: fabF.
6) 3-Oxohexanoyl-[acp] <=> (3R)-3-Hydroxyhexanoyl-[acyl-carrier protein]. (3R)-3-Hydroxyhexanoyl-[acyl-carrier protein] + NADP+ <=> 3-Oxohexanoyl-[acp] + NADPH + H+ (R04953, EC 1.1.1.100). Catalysed by 3-oxoacyl-[acyl-carrier protein] reductase: FKG96_00875, FKG96_00880, FKG96_08835, FKG96_10905, FKG96_18455, FKG96_19290, fabG.
7) (3R)-3-Hydroxyhexanoyl-[acyl-carrier protein] <=> trans-Hex-2-enoyl-[acp]. (3R)-3-Hydroxyhexanoyl-[acyl-carrier protein] <=> trans-Hex-2-enoyl-[acp] + H2O (R04954, EC 4.2.1.59). Catalysed by UDP-3-O-[3-hydroxymyristoyl] N-acetylglucosamine deacetylase / 3-hydroxyacyl-[acyl-carrier-protein] dehydratase: FKG96_04650.
8) trans-Hex-2-enoyl-[acp] <=> Hexanoyl-[acp]. Hexanoyl-[acp] + NAD+ <=> trans-Hex-2-enoyl-[acp] + NADH + H+ (R04955, EC 1.3.1.9). Catalysed by enoyl-[acyl-carrier protein] reductase I: FKG96_25570. Alternatively: Hexanoyl-[acp] + NADP+ <=> trans-Hex-2-enoyl-[acp] + NADPH + H+ (R04956, EC 1.3.1.10). Catalysed by enoyl-[acyl-carrier protein] reductase I: FKG96_25570.
9) Hexanoyl-[acp] + Malonyl-[acyl-carrier protein] => 3-Oxooctanoyl-[acp]. Hexanoyl-[acp] + Malonyl-[acyl-carrier protein] <=> 3-Oxooctanoyl-[acp] + CO2 + Acyl-carrier protein (R04957, EC 2.3.1.179). Catalysed by 3-oxoacyl-[acyl-carrier-protein] synthase II: fabF.
10) 3-Oxooctanoyl-[acp] <=> (3R)-3-Hydroxyoctanoyl-[acyl-carrier protein]. (3R)-3-Hydroxyoctanoyl-[acyl-carrier protein] + NADP+ <=> 3-Oxooctanoyl-[acp] + NADPH + H+ (R04536, EC 1.1.1.100). Catalysed by 3-oxoacyl-[acyl-carrier protein] reductase: FKG96_00875, FKG96_00880, FKG96_08835, FKG96_10905, FKG96_18455, FKG96_19290, fabG.
11) (3R)-3-Hydroxyoctanoyl-[acyl-carrier protein] <=> trans-Oct-2-enoyl-[acp]. (3R)-3-Hydroxyoctanoyl-[acyl-carrier protein] <=> trans-Oct-2-enoyl-[acp] + H2O (R04537, EC 4.2.1.59). Catalysed by UDP-3-O-[3-hydroxymyristoyl] N-acetylglucosamine deacetylase / 3-hydroxyacyl-[acyl-carrier-protein] dehydratase: FKG96_04650.
12) trans-Oct-2-enoyl-[acp] <=> Octanoyl-[acp]. Octanoyl-[acp] + NAD+ <=> trans-Oct-2-enoyl-[acp] + NADH + H+ (R04958, EC 1.3.1.9). Catalysed by enoyl-[acyl-carrier protein] reductase I: FKG96_25570. Alternatively: Octanoyl-[acp] + NADP+ <=> trans-Oct-2-enoyl-[acp] + NADPH + H+ (R04959, EC 1.3.1.10). Catalysed by enoyl-[acyl-carrier protein] reductase I: FKG96_25570.
13) Octanoyl-[acp] + Malonyl-[acyl-carrier protein] => 3-Oxodecanoyl-[acp]. Octanoyl-[acp] + Malonyl-[acyl-carrier protein] <=> 3-Oxodecanoyl-[acp] + CO2 + Acyl-carrier protein (R04960, EC 2.3.1.179). Catalysed by 3-oxoacyl-[acyl-carrier-protein] synthase II: fabF.
14) 3-Oxodecanoyl-[acp] <=> (3R)-3-Hydroxydecanoyl-[acyl-carrier protein]. (3R)-3-Hydroxydecanoyl-[acyl-carrier protein] + NADP+ <=> 3-Oxodecanoyl-[acp] + NADPH (R04534, EC 1.1.1.100). Catalysed by 3-oxoacyl-[acyl-carrier protein] reductase: FKG96_00875, FKG96_00880, FKG96_08835, FKG96_10905, FKG96_18455, FKG96_19290, fabG.
15) (3R)-3-Hydroxydecanoyl-[acyl-carrier protein] <=> trans-Dec-2-enoyl-[acp]. (3R)-3-Hydroxydecanoyl-[acyl-carrier protein] <=> trans-Dec-2-enoyl-[acp] + H2O (R04535, EC 4.2.1.59). Catalysed by UDP-3-O-[3-hydroxymyristoyl] N-acetylglucosamine deacetylase / 3-hydroxyacyl-[acyl-carrier-protein] dehydratase: FKG96_04650.
16) trans-Dec-2-enoyl-[acp] <=> Decanoyl-[acp]. Decanoyl-[acp] + NAD+ <=> trans-Dec-2-enoyl-[acp] + NADH + H+ (R04961, EC 1.3.1.9). Catalysed by enoyl-[acyl-carrier protein] reductase I: FKG96_25570. Alternatively: Decanoyl-[acp] + NADP+ <=> trans-Dec-2-enoyl-[acp] + NADPH + H+ (R04962, EC 1.3.1.10). Catalysed by enoyl-[acyl-carrier protein] reductase I: FKG96_25570.
17) Decanoyl-[acp] + Malonyl-[acyl-carrier protein] => 3-Oxododecanoyl-[acp]. Decanoyl-[acp] + Malonyl-[acyl-carrier protein] <=> 3-Oxododecanoyl-[acp] + CO2 + Acyl-carrier protein (R04963, EC 2.3.1.179). Catalysed by 3-oxoacyl-[acyl-carrier-protein] synthase II: fabF.
18) 3-Oxododecanoyl-[acp] <=> (3R)-3-Hydroxydodecanoyl-[acyl-carrier protein]. (3R)-3-Hydroxydodecanoyl-[acyl-carrier protein] + NADP+ <=> 3-Oxododecanoyl-[acp] + NADPH + H+ (R04964, EC 1.1.1.100). Catalysed by 3-oxoacyl-[acyl-carrier protein] reductase: FKG96_00875, FKG96_00880, FKG96_08835, FKG96_10905, FKG96_18455, FKG96_19290, fabG.
19) (3R)-3-Hydroxydodecanoyl-[acyl-carrier protein] <=> trans-Dodec-2-enoyl-[acp]. (3R)-3-Hydroxydodecanoyl-[acyl-carrier protein] <=> trans-Dodec-2-enoyl-[acp] + H2O (R04965, EC 4.2.1.59). Catalysed by UDP-3-O-[3-hydroxymyristoyl] N-acetylglucosamine deacetylase / 3-hydroxyacyl-[acyl-carrier-protein] dehydratase: FKG96_04650.
20) trans-Dodec-2-enoyl-[acp] <=> Dodecanoyl-[acyl-carrier protein]. Dodecanoyl-[acyl-carrier protein] + NAD+ <=> trans-Dodec-2-enoyl-[acp] + NADH + H+ (R04724, EC 1.3.1.9). Catalysed by enoyl-[acyl-carrier protein] reductase I: FKG96_25570. Alternatively: Dodecanoyl-[acyl-carrier protein] + NADP+ <=> trans-Dodec-2-enoyl-[acp] + NADPH + H+ (R04725, EC 1.3.1.10). Catalysed by enoyl-[acyl-carrier protein] reductase I: FKG96_25570.
21) Dodecanoyl-[acyl-carrier protein] + Malonyl-[acyl-carrier protein] => 3-Oxotetradecanoyl-[acp]. Dodecanoyl-[acyl-carrier protein] + Malonyl-[acyl-carrier protein] <=> 3-Oxotetradecanoyl-[acp] + CO2 + Acyl-carrier protein (R04726, EC 2.3.1.179). Catalysed by 3-oxoacyl-[acyl-carrier-protein] synthase II: fabF.
22) 3-Oxotetradecanoyl-[acp] <=> (3R)-3-Hydroxytetradecanoyl-[acyl-carrier protein]. (3R)-3-Hydroxytetradecanoyl-[acyl-carrier protein] + NADP+ <=> 3-Oxotetradecanoyl-[acp] + NADPH + H+ (R04566, EC 1.1.1.100). Catalysed by 3-oxoacyl-[acyl-carrier protein] reductase: FKG96_00875, FKG96_00880, FKG96_08835, FKG96_10905, FKG96_18455, FKG96_19290, fabG.
23) (3R)-3-Hydroxytetradecanoyl-[acyl-carrier protein] <=> trans-Tetradec-2-enoyl-[acp]. (3R)-3-Hydroxytetradecanoyl-[acyl-carrier protein] <=> trans-Tetradec-2-enoyl-[acp] + H2O (R04568, EC 4.2.1.59). Catalysed by UDP-3-O-[3-hydroxymyristoyl] N-acetylglucosamine deacetylase / 3-hydroxyacyl-[acyl-carrier-protein] dehydratase: FKG96_04650.
24) trans-Tetradec-2-enoyl-[acp] <=> Tetradecanoyl-[acp]. Tetradecanoyl-[acp] + NAD+ <=> trans-Tetradec-2-enoyl-[acp] + NADH + H+ (R04966, EC 1.3.1.9). Catalysed by enoyl-[acyl-carrier protein] reductase I: FKG96_25570. Alternatively: Tetradecanoyl-[acp] + NADP+ <=> trans-Tetradec-2-enoyl-[acp] + NADPH + H+ (R04967, EC 1.3.1.10). Catalysed by enoyl-[acyl-carrier protein] reductase I: FKG96_25570.
25) Tetradecanoyl-[acp] + Malonyl-[acyl-carrier protein] => 3-Oxohexadecanoyl-[acp]. Tetradecanoyl-[acp] + Malonyl-[acyl-carrier protein] <=> 3-Oxohexadecanoyl-[acp] + CO2 + Acyl-carrier protein (R04968, EC 2.3.1.179). Catalysed by 3-oxoacyl-[acyl-carrier-protein] synthase II: fabF.
26) 3-Oxohexadecanoyl-[acp] <=> (3R)-3-Hydroxypalmitoyl-[acyl-carrier protein]. (3R)-3-Hydroxypalmitoyl-[acyl-carrier protein] + NADP+ <=> 3-Oxohexadecanoyl-[acp] + NADPH + H+ (R04543, EC 1.1.1.100). Catalysed by 3-oxoacyl-[acyl-carrier protein] reductase: FKG96_00875, FKG96_00880, FKG96_08835, FKG96_10905, FKG96_18455, FKG96_19290, fabG.
27) (3R)-3-Hydroxypalmitoyl-[acyl-carrier protein] <=> trans-Hexadec-2-enoyl-[acp]. (3R)-3-Hydroxypalmitoyl-[acyl-carrier protein] <=> trans-Hexadec-2-enoyl-[acp] + H2O (R04544, EC 4.2.1.59). Catalysed by UDP-3-O-[3-hydroxymyristoyl] N-acetylglucosamine deacetylase / 3-hydroxyacyl-[acyl-carrier-protein] dehydratase: FKG96_04650.
28) trans-Hexadec-2-enoyl-[acp] <=> Hexadecanoyl-[acp]. Hexadecanoyl-[acp] + NAD+ <=> trans-Hexadec-2-enoyl-[acp] + NADH + H+ (R04969, EC 1.3.1.9). Catalysed by enoyl-[acyl-carrier protein] reductase I: FKG96_25570. Alternatively: Hexadecanoyl-[acp] + NADP+ <=> trans-Hexadec-2-enoyl-[acp] + NADPH + H+ (R04970, EC 1.3.1.10). Catalysed by enoyl-[acyl-carrier protein] reductase I: FKG96_25570.

Fatty acid biosynthesis, initiation (module M00082, complete in this genome):
1) Acetyl-CoA <=> Malonyl-CoA. ATP + Acetyl-CoA + HCO3- <=> ADP + Orthophosphate + Malonyl-CoA (R00742, EC 6.4.1.2). Catalysed by acetyl-CoA carboxylase, biotin carboxylase subunit: accC (FKG96_24015); acetyl-CoA carboxylase carboxyl transferase subunit alpha: FKG96_08220; acetyl-CoA carboxylase carboxyl transferase subunit beta: FKG96_17120; acetyl-CoA carboxylase biotin carboxyl carrier protein: accB (FKG96_24010).
2) Malonyl-CoA => Malonyl-[acyl-carrier protein]. Malonyl-CoA + Acyl-carrier protein <=> CoA + Malonyl-[acyl-carrier protein] (R01626, EC 2.3.1.39). Catalysed by [acyl-carrier-protein] S-malonyltransferase: fabD (FKG96_03535).
3) From the substrate of step 1: Acetyl-CoA => Acetyl-[acyl-carrier protein]. Reaction R01624. No gene is listed for this step.
4) Acetyl-[acyl-carrier protein] + Malonyl-[acyl-carrier protein] => Acetoacetyl-[acp]. Reaction R04355 (fabF), as in step 1 of module M00083.
* Alternative to steps 3-4: Acetyl-CoA + Malonyl-[acyl-carrier protein] => Acetoacetyl-[acp]. Acetyl-CoA + Malonyl-[acyl-carrier protein] <=> Acetoacetyl-[acp] + CoA + CO2 (R10707, EC 2.3.1.180). Catalysed by 3-oxoacyl-[acyl-carrier-protein] synthase III: FKG96_07250, FKG96_24005.

Further reactions:
* Hexadecanoic acid => Palmitoyl-CoA. ATP + Hexadecanoic acid + CoA <=> AMP + Palmitoyl-CoA + Diphosphate (R01280, EC 6.2.1.3). Catalysed by long-chain-fatty-acid---CoA ligase: FKG96_14335, FKG96_24075.
* Acyl-[acyl-carrier protein] + Malonyl-[acyl-carrier protein] => 3-Oxoacyl-[acyl-carrier protein]. Acyl-[acyl-carrier protein] + Malonyl-[acyl-carrier protein] <=> 3-Oxoacyl-[acyl-carrier protein] + CO2 + Acyl-carrier protein (R02768, EC 2.3.1.179). Catalysed by 3-oxoacyl-[acyl-carrier-protein] synthase II: fabF.
* 3-Oxoacyl-[acyl-carrier protein] <=> (3R)-3-Hydroxyacyl-[acyl-carrier protein]. (3R)-3-Hydroxyacyl-[acyl-carrier protein] + NADP+ <=> 3-Oxoacyl-[acyl-carrier protein] + NADPH + H+ (R02767, EC 1.1.1.100). Catalysed by 3-oxoacyl-[acyl-carrier protein] reductase: FKG96_00875, FKG96_00880, FKG96_08835, FKG96_10905, FKG96_18455, FKG96_19290, fabG.
* (3R)-3-Hydroxyacyl-[acyl-carrier protein] <=> trans-2,3-Dehydroacyl-[acyl-carrier protein]. (3R)-3-Hydroxyacyl-[acyl-carrier protein] <=> trans-2,3-Dehydroacyl-[acyl-carrier protein] + H2O (R10208, EC 4.2.1.59). Catalysed by UDP-3-O-[3-hydroxymyristoyl] N-acetylglucosamine deacetylase / 3-hydroxyacyl-[acyl-carrier-protein] dehydratase: FKG96_04650.
* trans-2,3-Dehydroacyl-[acyl-carrier protein] <=> Acyl-[acyl-carrier protein]. Acyl-[acyl-carrier protein] + NAD+ <=> trans-2,3-Dehydroacyl-[acyl-carrier protein] + NADH + H+ (R01403, EC 1.3.1.9). Catalysed by enoyl-[acyl-carrier protein] reductase I: FKG96_25570.
* trans-2,3-Dehydroacyl-[acyl-carrier protein] <=> Acyl-[acyl-carrier protein]. Acyl-[acyl-carrier protein] + NADP+ <=> trans-2,3-Dehydroacyl-[acyl-carrier protein] + NADPH + H+ (R01404, EC 1.3.1.10). Catalysed by enoyl-[acyl-carrier protein] reductase I: FKG96_25570.
* Hexadecanoyl-[acp] + Malonyl-[acyl-carrier protein] => 3-Oxostearoyl-[acp]. Hexadecanoyl-[acp] + Malonyl-[acyl-carrier protein] <=> 3-Oxostearoyl-[acp] + Acyl-carrier protein + CO2 (R07762, EC 2.3.1.179). Catalysed by 3-oxoacyl-[acyl-carrier-protein] synthase II: fabF.
* 3-Oxostearoyl-[acp] <=> (3R)-3-Hydroxyoctadecanoyl-[acyl-carrier protein]. 3-Oxostearoyl-[acp] + NADPH + H+ <=> (3R)-3-Hydroxyoctadecanoyl-[acyl-carrier protein] + NADP+ (R07763, EC 1.1.1.100). Catalysed by 3-oxoacyl-[acyl-carrier protein] reductase: FKG96_00875, FKG96_00880, FKG96_08835, FKG96_10905, FKG96_18455, FKG96_19290, fabG.
* (2E)-Octadecenoyl-[acp] <=> Octadecanoyl-[acyl-carrier protein]. (2E)-Octadecenoyl-[acp] + NADH + H+ <=> Octadecanoyl-[acyl-carrier protein] + NAD+ (R07765, EC 1.3.1.9). Catalysed by enoyl-[acyl-carrier protein] reductase I: FKG96_25570.
* Octadecanoyl-[acyl-carrier protein] => Oleoyl-[acyl-carrier protein]. Octadecanoyl-[acyl-carrier protein] + 2 Reduced ferredoxin + Oxygen + 2 H+ <=> Oleoyl-[acyl-carrier protein] + 2 Oxidized ferredoxin + 2 H2O (R03370, EC 1.14.19.2). Catalysed by acyl-[acyl-carrier protein] desaturase: FKG96_17680.
* Hexadecanoyl-[acp] => Hexadecenoyl-[acyl-carrier protein]. Hexadecanoyl-[acp] + 2 Reduced ferredoxin + Oxygen + 2 H+ <=> Hexadecenoyl-[acyl-carrier protein] + 2 Oxidized ferredoxin + 2 H2O (R08161, EC 1.14.19.2). Catalysed by acyl-[acyl-carrier protein] desaturase: FKG96_17680.
* Long-chain fatty acid => Long-chain acyl-CoA. ATP + Long-chain fatty acid + CoA <=> AMP + Diphosphate + Long-chain acyl-CoA (R00390, EC 6.2.1.3). Catalysed by long-chain-fatty-acid---CoA ligase: FKG96_14335, FKG96_24075.

Other genes on the map:
* FKG96_03725: acyl carrier protein [K02078]
* FKG96_15675: acyl carrier protein [K02078]

Modules complete in this genome:
* beta-Oxidation, acyl-CoA synthesis (M00086)
* Fatty acid biosynthesis, initiation (M00082)
* Fatty acid biosynthesis, elongation (M00083)
